Peptidoglycan recycling in Listeria cornellensis FSL F6-0969

Class: Cell wall biogenesis. Proteins placed by automatic annotation (unreviewed entries).

Member: anhydro-N-acetylmuramic acid kinase (EC 2.7.1.170). Genes: anmK (PCORN_10932, W7CAA1)
  1,6-anhydro-N-acetyl-beta-muramate + ATP + H2O = N-acetyl-D-muramate 6-phosphate + ADP + H(+) [RHEA:24952]
